# RNA biosynthesis > RNA polymerase II-dependent transcription > transcription initiation > TFIIh basal transcription factor complex > CAK kinase module > catalytic kinase component CDKD

Organism: Lotus japonicus
Source: MapMan bin assignment (MapMan store resource 543)

Genes assigned to this bin (1):
- lotjagi1g1v0729700

Identifier: 15.3.3.5.2.2
Parent bin: RNA biosynthesis > RNA polymerase II-dependent transcription > transcription initiation > TFIIh basal transcription factor complex > CAK kinase module
